PpGpp biosynthesis in Saccharophagus degradans 2-40

Class: Purine metabolism. Proteins placed by automatic annotation (unreviewed entries).

Sub-pathway: ppGpp from GDP
Step 1 of 1: guanosine-3',5'-bis(diphosphate) 3'-diphosphatase (EC 3.1.7.2). Genes: Sde_3697 (Q21EC7)
  guanosine 3',5'-bis(diphosphate) + H2O = GDP + diphosphate + H(+) [RHEA:14253]
